Clusters of the STRING functional association network
Organism: Aspergillus nidulans FGSC A4

Mixed, incl. Protein of unknown function (DUF3632), and Sulfotransferase, S. mansonii-type: ANIA_09210, ANIA_09494, ANIA_09209, ANIA_09208, ANIA_09206, ANIA_09205, ANIA_08365, ANIA_08027, ANIA_06551, ANIA_01849
Mixed, incl. Sulfotransferase, S. mansonii-type, and Protein of unknown function (DUF3632): ANIA_09210, ANIA_09209, ANIA_09208, ANIA_09206, ANIA_09205
Maltose transmembrane transporter activity: ANIA_08394, ANIA_07344, ANIA_06811, ANIA_03515, ANIA_01308
Prp19 complex, and Spliceosomal complex: ANIA_08857, cef1, ANIA_07014, ANIA_09119, prp45, fal1, ANIA_08001, slt11, ANIA_06906, ANIA_06586, rglB, ANIA_06256, cwc15, cwc25, ANIA_05578, ANIA_05535, slu7, ANIA_04721, isy1, ANIA_04244, ANIA_04032, cwc2, syf2, ANIA_01363, clf1, prp46, ANIA_00632, cwc22, syf1
Sphingolipid de novo biosynthesis, and Glutathione conjugation: ANIA_10862, ANIA_03888, ANIA_11120, ANIA_11087, ANIA_05628, ANIA_02985, ANIA_10286, ANIA_02531, ANIA_10152, ANIA_09370, ANIA_09316, ANIA_09165, ANIA_08993, ANIA_08610, ANIA_08459, ANIA_08340, ANIA_08095, ANIA_08089, ANIA_07972, ANIA_07585, ANIA_07295, ANIA_07200, ANIA_07167, ANIA_06942, ANIA_06928, ANIA_06451, ANIA_06019, ANIA_05370, ANIA_05369, ANIA_05198, ANIA_04241, ANIA_04180, ANIA_04153, ANIA_03985, ANIA_03884, ANIA_03383, ANIA_03301, ANIA_03264, ANIA_03254, ANIA_03237, ANIA_02675, ANIA_02613, ANIA_02368, ANIA_01766, ANIA_01724, ANIA_01691, ANIA_01481, ANIA_01145, afoB, ANIA_00201
Sphingolipid de novo biosynthesis, and Fungal trichothecene efflux pump (TRI12): ANIA_10862, ANIA_03888, ANIA_11120, ANIA_11087, ANIA_05628, ANIA_02985, ANIA_10286, ANIA_02531, ANIA_10152, ANIA_09370, ANIA_09165, ANIA_08610, ANIA_08459, ANIA_08340, ANIA_08095, ANIA_07972, ANIA_07585, ANIA_07200, ANIA_07167, ANIA_06942, ANIA_06928, ANIA_06019, ANIA_05370, ANIA_05369, ANIA_05198, ANIA_04241, ANIA_04180, ANIA_04153, ANIA_03884, ANIA_03383, ANIA_03301, ANIA_03264, ANIA_03254, ANIA_03237, ANIA_02675, ANIA_02613, ANIA_02368, ANIA_01766, ANIA_01724, ANIA_01691, ANIA_01481, ANIA_01145, afoB, ANIA_00201
Sphingolipid de novo biosynthesis, and Fungal trichothecene efflux pump (TRI12): ANIA_10862, ANIA_03888, ANIA_11087, ANIA_02985, ANIA_10286, ANIA_02531, ANIA_10152, ANIA_09370, ANIA_09165, ANIA_08610, ANIA_08340, ANIA_08095, ANIA_07585, ANIA_07200, ANIA_07167, ANIA_06942, ANIA_06928, ANIA_06019, ANIA_05370, ANIA_05369, ANIA_05198, ANIA_04241, ANIA_04180, ANIA_03884, ANIA_03383, ANIA_03301, ANIA_03264, ANIA_03254, ANIA_03237, ANIA_02675, ANIA_02613, ANIA_02368, ANIA_01766, ANIA_01724, ANIA_01691, ANIA_01481, ANIA_01145, afoB, ANIA_00201
Sphingolipid de novo biosynthesis, and Fungal trichothecene efflux pump (TRI12): ANIA_10862, ANIA_11087, ANIA_02985, ANIA_10286, ANIA_02531, ANIA_10152, ANIA_09370, ANIA_09165, ANIA_08610, ANIA_08340, ANIA_08095, ANIA_07585, ANIA_07200, ANIA_07167, ANIA_06928, ANIA_06019, ANIA_05370, ANIA_05369, ANIA_05198, ANIA_04241, ANIA_03884, ANIA_03383, ANIA_03301, ANIA_03264, ANIA_03254, ANIA_03237, ANIA_02675, ANIA_02613, ANIA_01766, ANIA_01724, ANIA_01691, ANIA_01145, afoB, ANIA_00201
Mixed, incl. Prp19 complex, and Generation of catalytic spliceosome for second transesterification step: ANIA_08857, cef1, ANIA_07014, ANIA_09119, prp45, ANIA_08001, slt11, ANIA_06906, ANIA_06586, rglB, ANIA_06256, cwc15, cwc25, slu7, ANIA_04721, isy1, ANIA_04244, ANIA_04032, cwc2, syf2, clf1, prp46, ANIA_00632, syf1
Sphingolipid de novo biosynthesis, and Major facilitator transporter Str1/Tri12-like: ANIA_10862, ANIA_11087, ANIA_02985, ANIA_10286, ANIA_02531, ANIA_10152, ANIA_09165, ANIA_08610, ANIA_08340, ANIA_08095, ANIA_07585, ANIA_07200, ANIA_06928, ANIA_06019, ANIA_05370, ANIA_04241, ANIA_03884, ANIA_03383, ANIA_03301, ANIA_03264, ANIA_03254, ANIA_03237, ANIA_02613, ANIA_01766, ANIA_01724, ANIA_01145, afoB
Sphingolipid de novo biosynthesis, and Major facilitator transporter Str1/Tri12-like: ANIA_10862, ANIA_02985, ANIA_10286, ANIA_02531, ANIA_08610, ANIA_08340, ANIA_08095, ANIA_07585, ANIA_07200, ANIA_06928, ANIA_06019, ANIA_05370, ANIA_04241, ANIA_03884, ANIA_03383, ANIA_03264, ANIA_03237, ANIA_02613, ANIA_01766, ANIA_01724, ANIA_01145
Fungal trichothecene efflux pump (TRI12), and Sphingolipid de novo biosynthesis: ANIA_10862, ANIA_02985, ANIA_10286, ANIA_02531, ANIA_08610, ANIA_08340, ANIA_07585, ANIA_07200, ANIA_06019, ANIA_05370, ANIA_04241, ANIA_01766, ANIA_01724
Fungal trichothecene efflux pump (TRI12), and Sphingolipid de novo biosynthesis: ANIA_10862, ANIA_10286, ANIA_02531, ANIA_08340, ANIA_05370
Prp19 complex, and mRNA splicing: ANIA_08857, cef1, ANIA_07014, ANIA_09119, prp45, slt11, ANIA_06906, ANIA_06256, cwc15, isy1, ANIA_04244, clf1, prp46, syf1
Major facilitator transporter Str1/Tri12-like, and Sphingolipid de novo biosynthesis: ANIA_08095, ANIA_03884, ANIA_03264, ANIA_03237, ANIA_02613, ANIA_01145
U2-type post-mRNA release spliceosomal complex, and Pre-mRNA-splicing factor Cwc2/Slt11: ANIA_08857, prp45, slt11, isy1, clf1
Sphingolipid de novo biosynthesis: ANIA_11087, ANIA_10152, ANIA_09165, ANIA_03301, ANIA_03254, afoB
Mixed, incl. Fungal trichothecene efflux pump (TRI12), and Carbon-sulfur lyase activity: ANIA_11120, ANIA_05628, ANIA_08459, ANIA_07972, ANIA_04153
Fungal trichothecene efflux pump (TRI12), and Glutathione conjugation: ANIA_09316, ANIA_08993, ANIA_07295, ANIA_06451, ANIA_03985
Mixed, incl. POT family, and Tetrapeptide transporter, OPT1/isp4: ANIA_10947, ANIA_09308, ANIA_09291, ANIA_08915, ANIA_08316, ANIA_07597, ANIA_03408
Mixed, incl. RTA-like protein, and DUF218 domain: ANIA_06173, ANIA_06759, ANIA_05767, ANIA_02324, ANIA_09374, ANIA_09346, ANIA_09047, ANIA_08764, ANIA_07971, ANIA_07263, ANIA_05768, ANIA_05423, ANIA_05350, ANIA_04912, ANIA_02798, ANIA_02669, ANIA_01239, ANIA_00356
Mixed, incl. RTA-like protein, and DUF218 domain: ANIA_05767, ANIA_09374, ANIA_08764, ANIA_05768, ANIA_05350, ANIA_04912, ANIA_01239, ANIA_00356
Mixed, incl. Fungal N-terminal domain of STAND protein, and Indole alkaloid metabolic process: ANIA_06759, ANIA_09346, ANIA_09047, ANIA_07971, ANIA_07263, ANIA_05423
Mixed, incl. Asparagine synthase: ANIA_09361, ANIA_09317, ANIA_07412, ANIA_07411, ANIA_06672
Mixed, incl. Transferase family, and SRR1-like domain: ANIA_09513, ANIA_09508, ANIA_09351, ANIA_08526, ANIA_06969, ANIA_06965, ANIA_03379, ANIA_01723, ANIA_00510, ANIA_00509
Mixed, incl. SRR1-like domain, and Ecp2 effector protein: ANIA_06969, ANIA_06965, ANIA_03379, ANIA_00510, ANIA_00509
Prp19 complex, and Myb domain: cef1, ANIA_09119, cwc15, ANIA_04244, prp46
Mixed, incl. Calcium-dependent phospholipid binding, and DOMON domain: ANIA_08575, ANIA_08573, ANIA_07195, ANIA_07132, ANIA_07092, ANIA_07077, ANIA_06691, ANIA_06413, ANIA_05689, ANIA_03244, ANIA_02620, ANIA_01550
Mostly uncharacterized, incl. Extracellular space: ANIA_08573, ANIA_07195, ANIA_07132, ANIA_07092, ANIA_06691, ANIA_06413
SUMO is transferred from E1 to E2 (UBE2I, UBC9), and Protein maturation by nickel ion transfer: ANIA_04081, ANIA_11044, ANIA_08840, ANIA_11016, ANIA_11160, ANIA_02382, ANIA_10045, ANIA_09495, ANIA_08788, ANIA_08717, ANIA_08487, ANIA_08159, ANIA_06573, ANIA_04391, ANIA_06156, ANIA_05863, ANIA_05765, ANIA_05647, ANIA_05334, ANIA_05233, ANIA_04807, ANIA_04654, ANIA_04653, ANIA_04077, ANIA_03478, ANIA_03473, ANIA_03047, ANIA_02732, ANIA_02318, ANIA_02309, ANIA_02291, ANIA_02117, ANIA_01928, ANIA_01218, ANIA_00975, ANIA_00826, ANIA_00669, ANIA_00532, ANIA_00522, ANIA_00198
SUMO is transferred from E1 to E2 (UBE2I, UBC9), and Protein maturation by nickel ion transfer: ANIA_04081, ANIA_11044, ANIA_08840, ANIA_11016, ANIA_11160, ANIA_02382, ANIA_09495, ANIA_08788, ANIA_08717, ANIA_08487, ANIA_08159, ANIA_06573, ANIA_04391, ANIA_05863, ANIA_05765, ANIA_05647, ANIA_05334, ANIA_05233, ANIA_03478, ANIA_03473, ANIA_03047, ANIA_02732, ANIA_02318, ANIA_02309, ANIA_02291, ANIA_02117, ANIA_01928, ANIA_00975, ANIA_00826, ANIA_00669, ANIA_00532, ANIA_00522
SUMO is transferred from E1 to E2 (UBE2I, UBC9), and Protein maturation by nickel ion transfer: ANIA_11044, ANIA_08840, ANIA_11160, ANIA_02382, ANIA_08487, ANIA_08159, ANIA_06573, ANIA_05863, ANIA_05765, ANIA_05647, ANIA_05233, ANIA_03473, ANIA_03047, ANIA_02732, ANIA_02291, ANIA_02117, ANIA_01928, ANIA_00975, ANIA_00826, ANIA_00669, ANIA_00532, ANIA_00522
DDE transposase sub-family: ANIA_11044, ANIA_11160, ANIA_02382, ANIA_08487, ANIA_05863, ANIA_05233, ANIA_03473, ANIA_03047, ANIA_02732, ANIA_02291, ANIA_00975, ANIA_00826, ANIA_00669
DDE transposase sub-family: ANIA_08487, ANIA_05863, ANIA_03473, ANIA_03047, ANIA_02291, ANIA_00669
Protein maturation by nickel ion transfer, and SUMO is transferred from E1 to E2 (UBE2I, UBC9): ANIA_08840, ANIA_08159, ANIA_06573, ANIA_05765, ANIA_05647, ANIA_02117, ANIA_01928, ANIA_00522
Mixed, incl. ARS-binding protein 1, N-terminal, and Sulfur amino acid catabolic process: ANIA_04081, ANIA_11016, ANIA_08717, ANIA_02318, ANIA_02309
Putative DNA-binding domain in centromere protein B, mouse jerky and transposases., and Phosphoglycerate mutase family: ANIA_10045, ANIA_06156, ANIA_04654, ANIA_04077, ANIA_01218
U2-type catalytic step 2 spliceosome, and CBF1-interacting co-repressor CIR, N-terminal domain: ANIA_08001, cwc25, ANIA_04032, cwc2, syf2
Mixed, incl. Arrestin-like, C-terminal, and Ppx/GppA phosphatase: ANIA_10492, ANIA_04615, ANIA_10601, ANIA_11000, ANIA_10680, ANIA_10238, ANIA_01847, ANIA_10059, ANIA_09105, ANIA_08586, ANIA_08181, ANIA_07425, ANIA_05213, ANIA_04366, ANIA_02146, ANIA_02031, ANIA_01089, ANIA_01068, ANIA_00365, ANIA_00056
Mixed, incl. Arrestin-like, C-terminal, and Ppx/GppA phosphatase: ANIA_10492, ANIA_04615, ANIA_10680, ANIA_01847, ANIA_09105, ANIA_08586, ANIA_08181, ANIA_07425, ANIA_05213, ANIA_04366, ANIA_02031, ANIA_01089, ANIA_00056
